Dioxin degradation - Gamma proteobacterium HdN1
KEGG pathway gpb00621
Organism: Gamma proteobacterium HdN1 (Prokaryotes > Bacteria > other Gammaproteobacteria > unclassified Gammaproteobacteria)
Projected from a reference pathway through KEGG orthologs, so not all of it need apply to this organism.
Class: Metabolism > Xenobiotics biodegradation and metabolism

Reactions:
- 2-Hydroxy-2,4-pentadienoate => 4-Hydroxy-2-oxopentanoate. 2-Hydroxy-2,4-pentadienoate + H2O <=> 4-Hydroxy-2-oxopentanoate (R02601, EC 4.2.1.80). Catalysed by 2-oxopent-4-enoate/cis-2-oxohex-4-enoate hydratase: tesE (HDN1F_27090).
- 4-Hydroxy-2-oxopentanoate => Pyruvate + Acetaldehyde. Acetaldehyde + Pyruvate <=> 4-Hydroxy-2-oxopentanoate (R00750, EC 4.1.3.39). Catalysed by 4-hydroxy-2-oxovalerate/4-hydroxy-2-oxohexanoate aldolase: tesG (HDN1F_27070).
- Acetaldehyde => Acetyl-CoA. Acetaldehyde + CoA + NAD+ <=> Acetyl-CoA + NADH + H+ (R00228, EC 1.2.1.10). Catalysed by acetaldehyde/propanal dehydrogenase: aphF (HDN1F_27080).
